# Protein translocation > nucleus > nucleocytoplasmic transport > cargo receptor activities > import karyopherin (IMB3)

Organism: Actinidia chinensis
Source: MapMan bin assignment (PLAZA 5.0)

Genes assigned to this bin (2):
- Actinidia39350
- Actinidia16249

Identifier: 23.5.1.2.4
Parent bin: Protein translocation > nucleus > nucleocytoplasmic transport > cargo receptor activities
